AMP biosynthesis via de novo pathway in Stakelama tenebrarum

Class: Purine metabolism. Proteins placed by automatic annotation (unreviewed entries).

Sub-pathway: AMP from IMP
Step 1 of 2: adenylosuccinate synthase (EC 6.3.4.4). Genes: purA (G5C33_03335, A0A6G6Y2S8)
  IMP + L-aspartate + GTP = N(6)-(1,2-dicarboxyethyl)-AMP + GDP + phosphate + 2 H(+) [RHEA:15753]
Step 2 of 2: adenylosuccinate lyase (EC 4.3.2.2). Genes: G5C33_05090 (A0A6G6Y3D2)
  (2S)-2-[5-amino-1-(5-phospho-beta-D-ribosyl)imidazole-4-carboxamido]succinate = 5-amino-1-(5-phospho-beta-D-ribosyl)imidazole-4-carboxamide + fumarate [RHEA:23920]
  N(6)-(1,2-dicarboxyethyl)-AMP = fumarate + AMP [RHEA:16853]
